Organism: Oceaniferula marina. Proteins placed by automatic annotation (unreviewed entries).

Sub-pathway: malonyl-CoA from acetyl-CoA
Step 1 of 1: biotin carboxylase (EC 6.3.4.14). Genes: accC (HW115_06785, A0A851GDR6)
  N(6)-biotinyl-L-lysyl-[protein] + hydrogencarbonate + ATP = N(6)-carboxybiotinyl-L-lysyl-[protein] + ADP + phosphate + H(+) [RHEA:13501]
Step 1 of 1: acetyl-CoA carboxytransferase (EC 2.1.3.15). Genes: accA (HW115_03590, A0A851GBX1), accD (HW115_11685, A0A851GQ43)
  N(6)-carboxybiotinyl-L-lysyl-[protein] + acetyl-CoA = N(6)-biotinyl-L-lysyl-[protein] + malonyl-CoA [RHEA:54728]

Pathway: malonyl-CoA biosynthesis (lipid metabolism) in Oceaniferula marina.
